Menaquinone biosynthesis in Prevotella amnii DNF00058

Class: Quinol/quinone metabolism. Proteins placed by automatic annotation (unreviewed entries).

Sub-pathway: menaquinol from 1,4-dihydroxy-2-naphthoate
Step 1 of 2: 1,4-dihydroxy-2-naphthoate polyprenyltransferase (EC 2.5.1.74). Genes: menA (HMPREF9302_02325, A0A096B0V9)
  an all-trans-polyprenyl diphosphate + 1,4-dihydroxy-2-naphthoate + H(+) = a 2-demethylmenaquinol + CO2 + diphosphate [RHEA:26478]
Step 2 of 2: demethylmenaquinone methyltransferase (EC 2.1.1.163). Genes: menG (HMPREF9302_07495, A0A096AXA1)
  a 2-demethylmenaquinol + S-adenosyl-L-methionine = a menaquinol + S-adenosyl-L-homocysteine + H(+) [RHEA:42640]

Not placed at a step:
Member: 2-succinyl-5-enolpyruvyl-6-hydroxy-3-cyclohexene-1-carboxylic-acid synthase (EC 2.2.1.9). Genes: menD (HMPREF9302_00980, A0A096D6D9)
  isochorismate + 2-oxoglutarate + H(+) = 5-enolpyruvoyl-6-hydroxy-2-succinyl-cyclohex-3-ene-1-carboxylate + CO2 [RHEA:25593]
Member: 1,4-dihydroxy-2-naphthoyl-CoA synthase (EC 4.1.3.36). Genes: menB (HMPREF9302_00975, A0A096B1B6)
  2-succinylbenzoyl-CoA + H(+) = 1,4-dihydroxy-2-naphthoyl-CoA + H2O [RHEA:26562]
